A KEGG organism pathway
Organism: Loxodonta africana (African savanna elephant) (Eukaryotes > Animals > Mammals > Proboscidea)
Genes are placed on KEGG's reference pathway by orthology. The organism may not use every step.

[Reaction sequence 1]
1. Acyl-CoA + Acetyl-CoA => 3-Oxoacyl-CoA. Acyl-CoA + Acetyl-CoA <=> CoA + 3-Oxoacyl-CoA (R00391, EC 2.3.1.16). Catalysed by acetyl-CoA acyltransferase 2: ACAA2 (100669834); acetyl-CoA acyltransferase: HADHB (100671092).
2. 3-Oxoacyl-CoA <=> (3S)-3-Hydroxyacyl-CoA. (3S)-3-Hydroxyacyl-CoA + NAD+ <=> 3-Oxoacyl-CoA + NADH + H+ (R01778, EC 1.1.1.211, 1.1.1.35). Catalysed by 3-hydroxyacyl-CoA dehydrogenase: HADH (100658675); enoyl-CoA hydratase / long-chain 3-hydroxyacyl-CoA dehydrogenase: HADHA (100675857).
3. (3S)-3-Hydroxyacyl-CoA <=> trans-2,3-Dehydroacyl-CoA. (3S)-3-Hydroxyacyl-CoA <=> trans-2,3-Dehydroacyl-CoA + H2O (R02685, EC 4.2.1.17). Catalysed by enoyl-CoA hydratase: ECHS1 (100655867); enoyl-CoA hydratase / long-chain 3-hydroxyacyl-CoA dehydrogenase: HADHA.
4. trans-2,3-Dehydroacyl-CoA => Acyl-CoA. Acyl-CoA + NADP+ <=> trans-2,3-Dehydroacyl-CoA + NADPH + H+ (R07162, EC 1.3.1.38). Catalysed by mitochondrial enoyl-[acyl-carrier protein] reductase / trans-2-enoyl-CoA reductase: MECR (100654333).
5. From the substrate of step 1: Butanoyl-CoA + Acetyl-CoA => 3-Oxohexanoyl-CoA. Acetyl-CoA + Butanoyl-CoA <=> CoA + 3-Oxohexanoyl-CoA (R01177, EC 2.3.1.16). Catalysed by acetyl-CoA acyltransferase 2: ACAA2; acetyl-CoA acyltransferase: HADHB.
6. 3-Oxohexanoyl-CoA <=> (S)-Hydroxyhexanoyl-CoA. (S)-Hydroxyhexanoyl-CoA + NAD+ <=> 3-Oxohexanoyl-CoA + NADH + H+ (R04748, EC 1.1.1.211, 1.1.1.35). Catalysed by 3-hydroxyacyl-CoA dehydrogenase: HADH; enoyl-CoA hydratase / long-chain 3-hydroxyacyl-CoA dehydrogenase: HADHA.
7. (S)-Hydroxyhexanoyl-CoA <=> trans-Hex-2-enoyl-CoA. (S)-Hydroxyhexanoyl-CoA <=> trans-Hex-2-enoyl-CoA + H2O (R04749, EC 4.2.1.17). Catalysed by enoyl-CoA hydratase: ECHS1; enoyl-CoA hydratase / long-chain 3-hydroxyacyl-CoA dehydrogenase: HADHA.
8. trans-Hex-2-enoyl-CoA => Hexanoyl-CoA. trans-Hex-2-enoyl-CoA + NADPH + H+ <=> Hexanoyl-CoA + NADP+ (R06985, EC 1.3.1.38). Catalysed by mitochondrial enoyl-[acyl-carrier protein] reductase / trans-2-enoyl-CoA reductase: MECR.
9. Hexanoyl-CoA + Acetyl-CoA => 3-Oxooctanoyl-CoA. Hexanoyl-CoA + Acetyl-CoA <=> CoA + 3-Oxooctanoyl-CoA (R04747, EC 2.3.1.16). Catalysed by acetyl-CoA acyltransferase 2: ACAA2; acetyl-CoA acyltransferase: HADHB.
10. 3-Oxooctanoyl-CoA <=> (S)-3-Hydroxyoctanoyl-CoA. (S)-3-Hydroxyoctanoyl-CoA + NAD+ <=> 3-Oxooctanoyl-CoA + NADH + H+ (R04745, EC 1.1.1.211, 1.1.1.35). Catalysed by 3-hydroxyacyl-CoA dehydrogenase: HADH; enoyl-CoA hydratase / long-chain 3-hydroxyacyl-CoA dehydrogenase: HADHA.
11. (S)-3-Hydroxyoctanoyl-CoA <=> trans-Oct-2-enoyl-CoA. (S)-3-Hydroxyoctanoyl-CoA <=> trans-Oct-2-enoyl-CoA + H2O (R04746, EC 4.2.1.17). Catalysed by enoyl-CoA hydratase: ECHS1; enoyl-CoA hydratase / long-chain 3-hydroxyacyl-CoA dehydrogenase: HADHA.
12. trans-Oct-2-enoyl-CoA => Octanoyl-CoA. Octanoyl-CoA + NADP+ <=> trans-Oct-2-enoyl-CoA + NADPH + H+ (R03776, EC 1.3.1.38). Catalysed by mitochondrial enoyl-[acyl-carrier protein] reductase / trans-2-enoyl-CoA reductase: MECR.
13. Octanoyl-CoA + Acetyl-CoA => 3-Oxodecanoyl-CoA. Octanoyl-CoA + Acetyl-CoA <=> CoA + 3-Oxodecanoyl-CoA (R03778, EC 2.3.1.16). Catalysed by acetyl-CoA acyltransferase 2: ACAA2; acetyl-CoA acyltransferase: HADHB.
14. 3-Oxodecanoyl-CoA <=> (S)-Hydroxydecanoyl-CoA. (S)-Hydroxydecanoyl-CoA + NAD+ <=> 3-Oxodecanoyl-CoA + NADH + H+ (R04743, EC 1.1.1.211, 1.1.1.35). Catalysed by 3-hydroxyacyl-CoA dehydrogenase: HADH; enoyl-CoA hydratase / long-chain 3-hydroxyacyl-CoA dehydrogenase: HADHA.
15. (S)-Hydroxydecanoyl-CoA <=> trans-Dec-2-enoyl-CoA. (S)-Hydroxydecanoyl-CoA <=> trans-Dec-2-enoyl-CoA + H2O (R04744, EC 4.2.1.17). Catalysed by enoyl-CoA hydratase: ECHS1; enoyl-CoA hydratase / long-chain 3-hydroxyacyl-CoA dehydrogenase: HADHA.
16. trans-Dec-2-enoyl-CoA => Decanoyl-CoA. Decanoyl-CoA + NADP+ <=> trans-Dec-2-enoyl-CoA + NADPH + H+ (R04753, EC 1.3.1.38). Catalysed by mitochondrial enoyl-[acyl-carrier protein] reductase / trans-2-enoyl-CoA reductase: MECR.
17. Decanoyl-CoA + Acetyl-CoA => 3-Oxododecanoyl-CoA. Decanoyl-CoA + Acetyl-CoA <=> CoA + 3-Oxododecanoyl-CoA (R04742, EC 2.3.1.16). Catalysed by acetyl-CoA acyltransferase 2: ACAA2; acetyl-CoA acyltransferase: HADHB.
18. 3-Oxododecanoyl-CoA <=> (S)-3-Hydroxydodecanoyl-CoA. (S)-3-Hydroxydodecanoyl-CoA + NAD+ <=> 3-Oxododecanoyl-CoA + NADH + H+ (R04741, EC 1.1.1.211, 1.1.1.35). Catalysed by 3-hydroxyacyl-CoA dehydrogenase: HADH; enoyl-CoA hydratase / long-chain 3-hydroxyacyl-CoA dehydrogenase: HADHA.
19. (S)-3-Hydroxydodecanoyl-CoA <=> 2-trans-Dodecenoyl-CoA. (S)-3-Hydroxydodecanoyl-CoA <=> 2-trans-Dodecenoyl-CoA + H2O (R04170, EC 4.2.1.17). Catalysed by enoyl-CoA hydratase: ECHS1; enoyl-CoA hydratase / long-chain 3-hydroxyacyl-CoA dehydrogenase: HADHA.
20. 2-trans-Dodecenoyl-CoA => Lauroyl-CoA. Lauroyl-CoA + NADP+ <=> 2-trans-Dodecenoyl-CoA + NADPH + H+ (R03856, EC 1.3.1.38). Catalysed by mitochondrial enoyl-[acyl-carrier protein] reductase / trans-2-enoyl-CoA reductase: MECR.
21. Lauroyl-CoA + Acetyl-CoA => 3-Oxotetradecanoyl-CoA. Lauroyl-CoA + Acetyl-CoA <=> CoA + 3-Oxotetradecanoyl-CoA (R03858, EC 2.3.1.16). Catalysed by acetyl-CoA acyltransferase 2: ACAA2; acetyl-CoA acyltransferase: HADHB.
22. 3-Oxotetradecanoyl-CoA <=> (S)-3-Hydroxytetradecanoyl-CoA. (S)-3-Hydroxytetradecanoyl-CoA + NAD+ <=> 3-Oxotetradecanoyl-CoA + NADH (R04739, EC 1.1.1.211, 1.1.1.35). Catalysed by 3-hydroxyacyl-CoA dehydrogenase: HADH; enoyl-CoA hydratase / long-chain 3-hydroxyacyl-CoA dehydrogenase: HADHA.
23. (S)-3-Hydroxytetradecanoyl-CoA <=> trans-Tetradec-2-enoyl-CoA. (S)-3-Hydroxytetradecanoyl-CoA <=> trans-Tetradec-2-enoyl-CoA + H2O (R04740, EC 4.2.1.17). Catalysed by enoyl-CoA hydratase: ECHS1; enoyl-CoA hydratase / long-chain 3-hydroxyacyl-CoA dehydrogenase: HADHA.
24. trans-Tetradec-2-enoyl-CoA => Tetradecanoyl-CoA. Tetradecanoyl-CoA + NADP+ <=> trans-Tetradec-2-enoyl-CoA + NADPH + H+ (R03989, EC 1.3.1.38). Catalysed by mitochondrial enoyl-[acyl-carrier protein] reductase / trans-2-enoyl-CoA reductase: MECR.
25. Tetradecanoyl-CoA + Acetyl-CoA => 3-Oxopalmitoyl-CoA. Tetradecanoyl-CoA + Acetyl-CoA <=> CoA + 3-Oxopalmitoyl-CoA (R03991, EC 2.3.1.16). Catalysed by acetyl-CoA acyltransferase 2: ACAA2; acetyl-CoA acyltransferase: HADHB.
26. 3-Oxopalmitoyl-CoA <=> (S)-3-Hydroxyhexadecanoyl-CoA. (S)-3-Hydroxyhexadecanoyl-CoA + NAD+ <=> 3-Oxopalmitoyl-CoA + NADH + H+ (R04737, EC 1.1.1.211, 1.1.1.35). Catalysed by 3-hydroxyacyl-CoA dehydrogenase: HADH; enoyl-CoA hydratase / long-chain 3-hydroxyacyl-CoA dehydrogenase: HADHA.
27. (S)-3-Hydroxyhexadecanoyl-CoA <=> trans-Hexadec-2-enoyl-CoA. (S)-3-Hydroxyhexadecanoyl-CoA <=> trans-Hexadec-2-enoyl-CoA + H2O (R04738, EC 4.2.1.17). Catalysed by enoyl-CoA hydratase: ECHS1; enoyl-CoA hydratase / long-chain 3-hydroxyacyl-CoA dehydrogenase: HADHA.
28. trans-Hexadec-2-enoyl-CoA => Palmitoyl-CoA. Palmitoyl-CoA + NADP+ <=> trans-Hexadec-2-enoyl-CoA + NADPH + H+ (R01278, EC 1.3.1.38). Catalysed by mitochondrial enoyl-[acyl-carrier protein] reductase / trans-2-enoyl-CoA reductase: MECR.

[Further reactions]
  Palmitoyl-CoA => Hexadecanoic acid. Palmitoyl-CoA + H2O <=> CoA + Hexadecanoic acid (R01274, EC 3.1.2.2, 3.1.2.22). Catalysed by acyl-coenzyme A thioesterase 1/2/4: 100670605, ACOT4 (100670886); palmitoyl-protein thioesterase: 100665656, PPT1 (100671106); acyl-coenzyme A thioesterase 7: ACOT7 (100667124).
  Malonyl-CoA + Very-long-chain acyl-CoA => Very-long-chain 3-oxoacyl-CoA. Very-long-chain acyl-CoA + Malonyl-CoA <=> Very-long-chain 3-oxoacyl-CoA + CO2 + CoA (R10825, EC 2.3.1.199). Catalysed by elongation of very long chain fatty acids protein 6: ELOVL6 (100661059); elongation of very long chain fatty acids protein 2: ELOVL2 (100677669); elongation of very long chain fatty acids protein 5: ELOVL5 (100669438); elongation of very long chain fatty acids protein 1: ELOVL1 (100667896); elongation of very long chain fatty acids protein 3: ELOVL3 (100662376); elongation of very long chain fatty acids protein 4: ELOVL4 (100654940); elongation of very long chain fatty acids protein 7: ELOVL7 (100657711).
  Very-long-chain 3-oxoacyl-CoA => Very-long-chain (3R)-3-hydroxyacyl-CoA. Very-long-chain (3R)-3-hydroxyacyl-CoA + NADP+ <=> Very-long-chain 3-oxoacyl-CoA + NADPH + H+ (R10826, EC 1.1.1.330). Catalysed by 17beta-estradiol 17-dehydrogenase / very-long-chain 3-oxoacyl-CoA reductase: HSD17B12 (100656306), 111749606.
  Very-long-chain (3R)-3-hydroxyacyl-CoA => Very-long-chain trans-2,3-dehydroacyl-CoA. Very-long-chain (3R)-3-hydroxyacyl-CoA <=> Very-long-chain trans-2,3-dehydroacyl-CoA + H2O (R10827, EC 4.2.1.134). Catalysed by very-long-chain (3R)-3-hydroxyacyl-CoA dehydratase: HACD4 (100663966), HACD3 (100666774), HACD1 (100673955), HACD2 (100677465).
  Very-long-chain trans-2,3-dehydroacyl-CoA => Long-chain acyl-CoA. Very-long-chain acyl-CoA + NADP+ <=> Very-long-chain trans-2,3-dehydroacyl-CoA + NADPH + H+ (R10828, EC 1.3.1.93). Catalysed by very-long-chain enoyl-CoA reductase: TECR (100674918).
  Long-chain acyl-CoA => Long-chain fatty acid. Long-chain acyl-CoA + H2O <=> Long-chain fatty acid + CoA (R09450, EC 3.1.2.2). Catalysed by acyl-coenzyme A thioesterase 1/2/4: 100670605, ACOT4; acyl-coenzyme A thioesterase THEM4: THEM4 (100671841); acyl-coenzyme A thioesterase 7: ACOT7; acyl-coenzyme A thioesterase THEM5: THEM5 (100672138); acyl-coenzyme A thioesterase MBLAC2: MBLAC2 (100674119).

This pathway is Fatty acid elongation - Loxodonta africana (African savanna elephant).
KEGG pathway lav00062
Class: Metabolism > Lipid metabolism

[Modules complete in this genome]
  Fatty acid elongation in endoplasmic reticulum (M00415)
  Fatty acid elongation in mitochondria (M00085)
